Organism: Brevibacillus fluminis. Proteins placed by automatic annotation (unreviewed entries).

Sub-pathway: 1,4-dihydroxy-2-naphthoate from chorismate
Step 4 of 7: o-succinylbenzoate synthase (EC 4.2.1.113). Genes: menC (EDM56_27910, A0A3M8CY36), menC (EDM56_11135, A0A3M8DNQ8), menC (EDM56_06495, A0A3M8DUR2)
  (1R,6R)-6-hydroxy-2-succinyl-cyclohexa-2,4-diene-1-carboxylate = 2-succinylbenzoate + H2O [RHEA:10196]
Step 6 of 7: 1,4-dihydroxy-2-naphthoyl-CoA synthase (EC 4.1.3.36). Genes: menB (EDM56_13770, A0A3M8DHR0)
  2-succinylbenzoyl-CoA + H(+) = 1,4-dihydroxy-2-naphthoyl-CoA + H2O [RHEA:26562]

Pathway: 1,4-dihydroxy-2-naphthoate biosynthesis (quinol/quinone metabolism) in Brevibacillus fluminis.
